A KEGG organism pathway
Organism: Mycoplasma capricolum subsp. capripneumoniae F38 (Prokaryotes > Bacteria > Mycoplasmatota > Mycoplasma)
Genes are placed on KEGG's reference pathway by orthology. The organism may not use every step.

[Genes]
- gadC (MCCPF38_00765): putative glutamate/gamma-aminobutyrate antiporter [K20265]
- MCCPF38_00139: Bacterial extracellular solute-binding proteins, family 5 Middle [K15580]
- MCCPF38_00195: Bacterial extracellular solute-binding proteins, family 5 Middle [K15580]
- oppB (MCCPF38_00140): Oligopeptide transport system permease protein OppB [K15581]
- dppB (MCCPF38_00191): Dipeptide transport system permease protein DppB [K15581]
- dppC (MCCPF38_00141): Dipeptide transport system permease protein DppC [K15582]
- oppC (MCCPF38_00192): Oligopeptide transport system permease protein OppC [K15582]
- oppD_1 (MCCPF38_00142): Oligopeptide transport ATP-binding protein OppD [K15583]
- oppD_2 (MCCPF38_00193): Oligopeptide transport ATP-binding protein OppD [K15583]
- oppF_1 (MCCPF38_00143): Oligopeptide transport ATP-binding protein OppF [K10823]
- oppF_2 (MCCPF38_00194): Oligopeptide transport ATP-binding protein OppF [K10823]
- misCB (MCCPF38_01028): Membrane protein insertase MisCB precursor [K03217]
- secD (MCCPF38_00590): Protein translocase subunit SecD [K12257]
- MCCPF38_00123: preprotein translocase subunit SecG [K03075]
- secY (MCCPF38_00790): Protein translocase subunit SecY [K03076]
- secA (MCCPF38_00054): Protein translocase subunit SecA [K03070; EC 7.4.2.8]
- ftsY (MCCPF38_00573): Signal recognition particle receptor FtsY [K03110]
- ffh (MCCPF38_00648): Signal recognition particle protein [K03106; EC 3.6.5.4]

Name of this pathway: Quorum sensing - Mycoplasma capricolum subsp. capripneumoniae F38
KEGG pathway mcap02024
Class: Cellular Processes > Cellular community - prokaryotes
